Quorum sensing - Polynucleobacter asymbioticus
KEGG pathway pnu02024
Organism: Polynucleobacter asymbioticus (Prokaryotes > Bacteria > Betaproteobacteria > Polynucleobacter)
Projected from a reference pathway through KEGG orthologs, so not all of it need apply to this organism.
Class: Cellular Processes > Cellular community - prokaryotes

Genes
  Pnuc_1779: 3-deoxy-7-phosphoheptulonate synthase [K01626; EC 2.5.1.54]
  Pnuc_0148: anthranilate synthase component I [K01657; EC 4.1.3.27]
  Pnuc_0147: anthranilate synthase component II [K01658; EC 4.1.3.27]
  Pnuc_0883: long-chain-fatty-acid---CoA ligase [K01897; EC 6.2.1.3]
  Pnuc_0357: amino acid/amide ABC transporter ATP-binding protein 1, HAAT family / amino acid/amide ABC transporter membrane protein 2, HAAT family [K01995]
  Pnuc_0010: amino acid/amide ABC transporter membrane protein 2, HAAT family [K01998]
  Pnuc_0176: preprotein translocase subunit SecA [K03070; EC 7.4.2.8]
  Pnuc_1945: preprotein translocase subunit SecB [K03071]
  Pnuc_0040: preprotein translocase subunit SecE [K03073]
  Pnuc_1052: preprotein translocase subunit SecG [K03075]
  Pnuc_0073: preprotein translocase subunit SecY [K03076]
  Pnuc_0201: signal recognition particle subunit SRP54 [K03106; EC 3.6.5.4]
  Pnuc_1928: fused signal recognition particle receptor [K03110]
  Pnuc_1790: preprotein translocase subunit YajC [K03210]
  Pnuc_2085: YidC/Oxa1 family membrane protein insertase [K03217]
  Pnuc_1286: host factor-I protein [K03666]
  Pnuc_1666: two-component system, OmpR family, KDP operon response regulator KdpE [K07667]
  Pnuc_0270: diaminohydroxyphosphoribosylaminopyrimidine deaminase / 5-amino-6-(5-phosphoribosylamino)uracil reductase [K11752; EC 3.5.4.26, 1.1.1.193]
